Prephenate biosynthesis in Sporothrix schenckii ATCC 58251

Class: Metabolic intermediate biosynthesis. Proteins placed by automatic annotation (unreviewed entries).

Sub-pathway: prephenate from chorismate
Step 1 of 1: chorismate mutase (EC 5.4.99.5). Genes: HMPREF1624_06963 (U7PPS7)
  chorismate = prephenate [RHEA:13897]
